MapMan bin: Protein homeostasis > ubiquitin-proteasome system > ubiquitin-fold protein conjugation > Cullin-based ubiquitylation complexes > CUL4-DDB1 E3 ubiquitin ligase complexes > substrate adaptor activities > substrate adaptor (ASG2)
Species: Chenopodium quinoa
Database: MapMan bin assignment (PLAZA 5.0)
Identifier: 19.2.2.8.3.4.3
Parent bin: Protein homeostasis > ubiquitin-proteasome system > ubiquitin-fold protein conjugation > Cullin-based ubiquitylation complexes > CUL4-DDB1 E3 ubiquitin ligase complexes > substrate adaptor activities

Genes assigned to this bin (2):
- LOC110709715 (WD and tetratricopeptide repeats protein 1-like)
- LOC110706670 (DDB1- and CUL4-associated factor 6-like)
